Ethanolamine degradation in Atlantibacter hermannii NBRC 105704

Class: Amine and polyamine degradation. Proteins placed by automatic annotation (unreviewed entries).

Member: ethanolamine ammonia-lyase (EC 4.3.1.7). Genes: eutC (EH105704_03_01650, H5V102), eutB (EH105704_03_01660, H5V103)
  ethanolamine = acetaldehyde + NH4(+) [RHEA:15313]
